Pentose and glucuronate interconversions - Klebsiella huaxiensis
KEGG pathway klw00040
Organism: Klebsiella huaxiensis (Prokaryotes > Bacteria > Enterobacteria > Klebsiella)
The steps and any description are KEGG's general ones. This genome's genes are matched to them by orthology.
Class: Metabolism > Carbohydrate metabolism

Glucuronate degradation, glucuronate => pyruvate + glyceraldehyde-3P (module M00061, complete in this genome):
Step 1: D-Glucuronate <=> D-Fructuronate (R01482, EC 5.3.1.12). Catalysed by glucuronate isomerase: uxaC (DA718_03615), uxaC (DA718_13590).
Step 2: D-Fructuronate <=> D-Mannonate. D-Mannonate + NAD+ <=> D-Fructuronate + NADH + H+ (R02454, EC 1.1.1.57). Catalysed by fructuronate reductase: DA718_13570, DA718_22905.
Step 3: D-Mannonate <=> 2-Dehydro-3-deoxy-D-gluconate. D-Mannonate <=> 2-Dehydro-3-deoxy-D-gluconate + H2O (R05606, EC 4.2.1.8). Catalysed by mannonate dehydratase: uxuA (DA718_03040), uxuA (DA718_22900); mannonate dehydratase: rspA (DA718_13555).
Step 4: 2-Dehydro-3-deoxy-D-gluconate <=> 2-Dehydro-3-deoxy-6-phospho-D-gluconate. ATP + 2-Dehydro-3-deoxy-D-gluconate <=> ADP + 2-Dehydro-3-deoxy-6-phospho-D-gluconate (R01541, EC 2.7.1.45). Catalysed by 2-dehydro-3-deoxygluconokinase: DA718_01190, DA718_01440, DA718_28535.
Step 5: 2-Dehydro-3-deoxy-6-phospho-D-gluconate <=> Pyruvate + D-Glyceraldehyde 3-phosphate. 2-Dehydro-3-deoxy-6-phospho-D-gluconate <=> D-Glyceraldehyde 3-phosphate + Pyruvate (R05605, EC 4.1.2.14). Catalysed by 2-dehydro-3-deoxyphosphogluconate aldolase / (4S)-4-hydroxy-2-oxoglutarate aldolase: DA718_11025; 2-dehydro-3-deoxy-phosphogluconate aldolase: DA718_04720.

Galacturonate degradation, bacteria, galacturonate => pyruvate + glyceraldehyde-3P (module M00631, complete in this genome):
Step 1: D-Galacturonate <=> D-Tagaturonate (R01983, EC 5.3.1.12). Catalysed by glucuronate isomerase: uxaC.
Step 2: D-Tagaturonate => D-Altronate. D-Altronate + NAD+ <=> D-Tagaturonate + NADH + H+ (R02555, EC 1.1.1.58). Catalysed by tagaturonate reductase: DA718_15075, DA718_24675.
Step 3: D-Altronate => 2-Dehydro-3-deoxy-D-gluconate. D-Altronate <=> 2-Dehydro-3-deoxy-D-gluconate + H2O (R01540, EC 4.2.1.7). Catalysed by altronate hydrolase: DA718_01975, DA718_03620.
Step 4: 2-Dehydro-3-deoxy-D-gluconate <=> 2-Dehydro-3-deoxy-6-phospho-D-gluconate. Reaction R01541 (DA718_01190, DA718_01440, DA718_28535), as in step 4 of module M00061.
Step 5: 2-Dehydro-3-deoxy-6-phospho-D-gluconate <=> Pyruvate + D-Glyceraldehyde 3-phosphate. Reaction R05605 (DA718_11025, DA718_04720), as in step 5 of module M00061.

Pectin degradation (module M00081, partly present):
Step 1: Pectin => Pectate. Pectin + n H2O <=> n Methanol + Pectate (R02362, EC 3.1.1.11). Catalysed by pectinesterase: DA718_19385.
Step 2: Pectate => Digalacturonate. Pectate + H2O <=> Digalacturonate + Pectate (R02360, EC 3.2.1.15). Catalysed by polygalacturonase: DA718_22630.
Step 3: Digalacturonate => D-Galacturonate. Reaction R07413. No gene is listed for this step.

Further reactions:
  UDP-glucose <=> UDP-glucuronate. UDP-glucose + H2O + 2 NAD+ <=> UDP-glucuronate + 2 NADH + 2 H+ (R00286, EC 1.1.1.22). Catalysed by UDPglucose 6-dehydrogenase: DA718_09810.
  Xylitol <=> D-Xylulose. Xylitol + NAD+ <=> D-Xylulose + NADH + H+ (R01896, EC 1.1.1.14, 1.1.1.9). Catalysed by L-iditol 2-dehydrogenase: DA718_01530, DA718_01550, DA718_16645; D-xylulose reductase: DA718_25210.
  D-Xylulose <=> D-Xylulose 5-phosphate. ATP + D-Xylulose <=> ADP + D-Xylulose 5-phosphate (R01639, EC 2.7.1.17). Catalysed by xylulokinase: DA718_01115, xylB (DA718_09375), xylB (DA718_25215).
  D-Glucose 1-phosphate => UDP-glucose. UTP + D-Glucose 1-phosphate <=> Diphosphate + UDP-glucose (R00289, EC 2.7.7.9). Catalysed by UTP--glucose-1-phosphate uridylyltransferase: galF (DA718_09715), galU (DA718_11735).
  L-Gulonate <=> D-Fructuronate. L-Gulonate + NAD+ <=> D-Fructuronate + NADH + H+ (R10848, EC 1.1.1.380). Catalysed by L-gulonate 5-dehydrogenase: DA718_13560.
  3-Dehydro-L-gulonate <=> (4R,5S)-4,5,6-Trihydroxy-2,3-dioxohexanoate. 3-Dehydro-L-gulonate + NAD+ <=> (4R,5S)-4,5,6-Trihydroxy-2,3-dioxohexanoate + NADH + H+ (R02637, EC 1.1.1.130). Catalysed by 3-dehydro-L-gulonate 2-dehydrogenase: DA718_01050.
  3-Dehydro-L-gulonate <=> (4R,5S)-4,5,6-Trihydroxy-2,3-dioxohexanoate. 3-Dehydro-L-gulonate + NADP+ <=> (4R,5S)-4,5,6-Trihydroxy-2,3-dioxohexanoate + NADPH + H+ (R02639, EC 1.1.1.130). Catalysed by 3-dehydro-L-gulonate 2-dehydrogenase: DA718_01050.
  3-Dehydro-L-gulonate => 3-Dehydro-L-gulonate 6-phosphate. 3-Dehydro-L-gulonate + ATP <=> 3-Dehydro-L-gulonate 6-phosphate + ADP (R07127, EC 2.7.1.53). Catalysed by L-xylulokinase: DA718_01020, DA718_14705, DA718_19850.
  3-Dehydro-L-gulonate 6-phosphate => L-Xylulose 5-phosphate. 3-Dehydro-L-gulonate 6-phosphate + H+ <=> L-Xylulose 5-phosphate + CO2 (R07125, EC 4.1.1.85). Catalysed by 3-dehydro-L-gulonate-6-phosphate decarboxylase: ulaD (DA718_01015), ulaD (DA718_26285).
  L-Xylulose <=> L-Xylulose 5-phosphate. ATP + L-Xylulose <=> ADP + L-Xylulose 5-phosphate (R01901, EC 2.7.1.53). Catalysed by L-xylulokinase: DA718_01020, DA718_14705, DA718_19850.
  L-Xylulose <=> L-Xylulose 1-phosphate. ATP + L-Xylulose <=> ADP + L-Xylulose 1-phosphate (R01902, EC 2.7.1.5). Catalysed by rhamnulokinase: DA718_28945.
  L-Xylulose 1-phosphate <=> Glycerone phosphate + Glycolaldehyde (R01785, EC 4.1.2.19). Catalysed by rhamnulose-1-phosphate aldolase: DA718_28955.
  2-Dehydro-3-deoxy-D-xylonate <=> Pyruvate. 2-Dehydro-3-deoxy-D-xylonate <=> Pyruvate + Glycolaldehyde (R01782, EC 4.1.2.28). Catalysed by 2-dehydro-3-deoxy-D-pentonate aldolase: DA718_01985, DA718_02105, DA718_14745, DA718_14865.
  D-Xylose <=> D-Xylulose (R01432, EC 5.3.1.5). Catalysed by xylose isomerase: xylA (DA718_01110), DA718_21105.
  D-Xylulose <=> D-Lyxose (R01898, EC 5.3.1.15). Catalysed by D-lyxose ketol-isomerase: DA718_25205.
  Pectate => D-Galacturonate. Pectate + H2O <=> D-Galacturonate + Pectate (R01982, EC 3.2.1.15). Catalysed by polygalacturonase: DA718_22630.
  Pectate => 4-(4-Deoxy-alpha-D-gluc-4-enuronosyl)-D-galacturonate. Pectate <=> 4-(4-Deoxy-alpha-D-gluc-4-enuronosyl)-D-galacturonate + Pectate (R02361, EC 4.2.2.9). Catalysed by pectate disaccharide-lyase: DA718_29440.
  4-(4-Deoxy-alpha-D-gluc-4-enuronosyl)-D-galacturonate => 5-Dehydro-4-deoxy-D-glucuronate. 4-(4-Deoxy-alpha-D-gluc-4-enuronosyl)-D-galacturonate <=> 2 5-Dehydro-4-deoxy-D-glucuronate (R04382, EC 4.2.2.6). Catalysed by oligogalacturonide lyase: DA718_05130, DA718_05170.
  Digalacturonate => 4-Deoxy-L-threo-hex-4-enopyranuronate. Digalacturonate <=> 4-Deoxy-L-threo-hex-4-enopyranuronate + D-Galacturonate (R13198, EC 4.2.2.6). Catalysed by oligogalacturonide lyase: DA718_05130, DA718_05170.
  4-Deoxy-L-threo-hex-4-enopyranuronate <=> 5-Dehydro-4-deoxy-D-glucuronate (R13196, EC 4.2.99.25). Catalysed by unsaturated pyranuronate lyase: DA718_05195.
  2-Dehydro-3-deoxy-D-gluconate <=> (4S)-4,6-Dihydroxy-2,5-dioxohexanoate. 2-Dehydro-3-deoxy-D-gluconate + NAD+ <=> (4S)-4,6-Dihydroxy-2,5-dioxohexanoate + NADH + H+ (R01542, EC 1.1.1.127). Catalysed by 2-dehydro-3-deoxy-D-gluconate 5-dehydrogenase: kduD (DA718_05135), kduD (DA718_16390).
  D-Ribulose 5-phosphate <=> D-Xylulose 5-phosphate (R01529, EC 5.1.3.1). Catalysed by ribulose-phosphate 3-epimerase: DA718_02270.
  D-Arabinose <=> D-Ribulose (R01577, EC 5.3.1.3). Catalysed by L-fucose/D-arabinose isomerase: fucI (DA718_05650).
  D-Ribulose <=> D-Ribulose 5-phosphate. ATP + D-Ribulose <=> ADP + D-Ribulose 5-phosphate (R01526, EC 2.7.1.16, 2.7.1.47). Catalysed by L-ribulokinase: araB (DA718_23975); D-ribulokinase: DA718_09350.
  D-Ribulose => D-Ribulose 1-phosphate. ATP + D-Ribulose <=> ADP + D-Ribulose 1-phosphate (R12695, EC 2.7.1.51). Catalysed by L-fuculokinase: DA718_05645.
  D-Ribulose 1-phosphate <=> Glycerone phosphate + Glycolaldehyde (R12696, EC 4.1.2.17). Catalysed by L-fuculose-phosphate aldolase: fucA (DA718_05660).
  L-Arabinose <=> L-Ribulose (R01761, EC 5.3.1.4). Catalysed by L-arabinose isomerase: DA718_23980.
  L-Ribulose <=> L-Ribulose 5-phosphate. ATP + L-Ribulose <=> ADP + L-Ribulose 5-phosphate (R02439, EC 2.7.1.16). Catalysed by L-ribulokinase: araB.
  L-Ribulose 5-phosphate <=> L-Xylulose 5-phosphate (R03244, EC 5.1.3.22). Catalysed by L-ribulose-5-phosphate 3-epimerase: DA718_01010, DA718_19845, DA718_26280.
  L-Ribulose 5-phosphate <=> D-Xylulose 5-phosphate (R05850, EC 5.1.3.4). Catalysed by L-ribulose-5-phosphate 4-epimerase: araD (DA718_01005), araD (DA718_19840), araD (DA718_23985), DA718_26275.
  Ribitol <=> D-Ribulose. Ribitol + NAD+ <=> D-Ribulose + NADH + H+ (R01895, EC 1.1.1.56). Catalysed by ribitol 2-dehydrogenase: DA718_09355.
  D-Arabitol <=> D-Xylulose. D-Arabitol + NAD+ <=> D-Xylulose + NADH + H+ (R05604, EC 1.1.1.11). Catalysed by D-arabinitol 4-dehydrogenase: DA718_09370.

Modules complete in this genome:
  Glucuronate degradation, glucuronate => pyruvate + glyceraldehyde-3P (M00061)
  Galacturonate degradation, bacteria, galacturonate => pyruvate + glyceraldehyde-3P (M00631)
